Organism: Micromonospora mirobrigensis. Proteins placed by automatic annotation (unreviewed entries).

Member: galactokinase (EC 2.7.1.6). Genes: galK (GA0070564_101752, A0A1C4UW16)
  alpha-D-galactose + ATP = alpha-D-galactose 1-phosphate + ADP + H(+) [RHEA:13553]
Member: UDP-glucose--hexose-1-phosphate uridylyltransferase (EC 2.7.7.12). Genes: GA0070564_103451 (A0A1C4XZT2)
  alpha-D-galactose 1-phosphate + UDP-alpha-D-glucose = alpha-D-glucose 1-phosphate + UDP-alpha-D-galactose [RHEA:13989]
Member: UDP-glucose 4-epimerase (EC 5.1.3.2). Genes: GA0070564_101456 (A0A1C4UGC1), GA0070564_101751 (A0A1C4UVP8)
  UDP-alpha-D-glucose = UDP-alpha-D-galactose [RHEA:22168]

Pathway: galactose metabolism (carbohydrate metabolism) in Micromonospora mirobrigensis.
